Regulon: AA93G00174 targets
Species: Aethionema arabicum
Database: PlantRegMap
Method: promoter motif matches that lie in conserved elements or pass the FunTFBS conservation filter

Targets with a functional binding site (FunTFBS) (30):
AA102G00050, AA107G00003, AA10G00055, AA10G00087, AA123G00066, AA145G00003, AA14G00007, AA1G00172, AA21G00301, AA21G00352, AA21G00437, AA25G00043, AA26G00150, AA32G00173, AA32G00383, AA32G00427, AA32G00657, AA33G00240, AA39G00177, AA39G00178, AA40G00617, AA40G00618, AA44G00444, AA44G00611, AA4G00008,
AA53G01302, AA57G00234, AA61G00258, AA63G00053, AA7G00115

Targets with a motif in a conserved element (224):
AA44G00058, AA61G00490, AA102G00155, AA29G00047, AA15G00149, AA54G00273, AA157G00001, AA57G00130, AA8G00261, AA13G00135, AA6G00052, AA39G00188, AA52G00044, AA26G00072, AA39G00530, AA87G00153, AA32G00991, AA30G00076, AA120G00011, AA31G00473, AA96G00065, AA57G00244, AA9G00166, AA29G00211, AA8G00200,
AA8G00279, AA93G00250, AA21G00004, AA69G00046, AA57G00284, AA21G00239, AA11G00148, AA1G00041, AA29G00195, AA54G00339, AA41G00014, AA31G00113, AA32G00081, AA53G01040, AA31G00251, AA33G00238, AA16G00138, AA32G00863, AA44G00059, AA54G00244, AA25G00035, AA44G00683, AA6G00321, AA61G00609, AA32G00730,
AA53G01160, AA61G00028, AA56G00034, AA93G00235, AA1G00043, AA53G01336, AA39G00590, AA53G00876, AA10G00211, AA26G00587, AA65G00325, AA20G00127, AA3G00014, AA87G00229, AA44G00705, AA183G00005, AA4G00266, AA32G00740, AA16G00041, AA93G00197, AA26G00204, AA10G00305, AA54G00241, AA57G00243, AA31G00688,
AA32G00424, AA54G00340, AA5G00183, AA163G00012, AA89G00017, AA39G00244, AA61G00436, AA73G00017, AA65G00092, AA265G00001, AA26G00512, AA89G00018, AA19G00273, AA21G00106, AA46G00019, AA93G00174, AA55G00061, AA65G00295, AA46G00219, AA765G00001, AA17G00146, AA1G00154, AA111G00002, AA87G00177, AA57G00335,
AA247G00001, AA26G00067, AA8G00280, AA30G00336, AA29G00084, AA32G00840, AA188G00002, AA19G00410, AA63G00055, AA44G00538, AA119G00016, AA40G00483, AA102G00024, AA263G00005, AA283G00005, AA32G00451, AA2G00093, AA53G00877, AA26G00452, AA31G00131, AA10G00300, AA98G00014, AA39G00377, AA19G00422, AA93G00057,
AA40G00154, AA5G00249, AA54G00406, AA10G00162, AA46G00104, AA46G00215, AA40G00240, AA12G00096, AA18G00070, AA26G00513, AA10G00071, AA53G01002, AA53G01261, AA19G00368, AA87G00150, AA31G00235, AA32G00975, AA61G00063, AA32G00310, AA27G00027, AA26G00291, AA11G00044, AA26G00761, AA21G00276, AA19G00044,
AA32G01151, AA9G00063, AA65G00253, AA21G00243, AA50G00012, AA21G00360, AA5G00135, AA35G00018, AA26G00174, AA54G00203, AA39G00376, AA61G00615, AA26G00165, AA31G00122, AA57G00241, AA16G00046, AA26G00394, AA52G00006, AA16G00035, AA54G00229, AA61G00610, AA39G00714, AA123G00158, AA81G00055, AA21G00111,
AA9G00154, AA13G00055, AA57G00323, AA93G00231, AA40G00127, AA61G00283, AA21G00037, AA44G00610, AA78G00040, AA17G00098, AA44G00482, AA19G00293, AA8G00218, AA10G00073, AA53G01029, AA32G00401, AA38G00011, AA26G00229, AA26G00139, AA32G01055, AA1G00067, AA44G00369, AA87G00057, AA31G00346, AA44G00165,
AA468G00004, AA10G00299, AA31G00403, AA32G00647, AA54G00121, AA31G00782, AA54G00187, AA3G00041, AA35G00001, AA31G00094, AA21G00061, AA21G00100, AA48G00010, AA46G00105, AA26G00310, AA19G00234, AA40G00414, AA91G00004, AA53G01403, AA54G00342, AA17G00048, AA53G01335, AA31G00163, AA64G00003
